Heme O biosynthesis in Qipengyuania flava

Class: Porphyrin-containing compound metabolism. Proteins placed by automatic annotation (unreviewed entries).

Sub-pathway: heme O from protoheme
Step 1 of 1: heme o synthase (EC 2.5.1.141). Genes: ctaB (EKJ_12660, A0A3T1CHF5)
  heme b + (2E,6E)-farnesyl diphosphate + H2O = Fe(II)-heme o + diphosphate [RHEA:28070]
